Peroxisomal fatty acid beta-oxidation in Sphaerulina musiva SO2202

Class: Lipid metabolism. Proteins placed by automatic annotation (unreviewed entries).

Member: acyl-CoA oxidase (EC 1.3.3.6). Genes: SEPMUDRAFT_152155 (M3ASN2)
  a 2,3-saturated acyl-CoA + O2 = a (2E)-enoyl-CoA + H2O2 [RHEA:38959]
